Glycerol degradation via glycerol kinase pathway in Brachybacterium ginsengisoli

Class: Polyol metabolism. Proteins placed by automatic annotation (unreviewed entries).

Sub-pathway: sn-glycerol 3-phosphate from glycerol
Step 1 of 1: glycerol kinase (EC 2.7.1.30). Genes: glpK (CFK41_01145, A0A291GTJ8)
  glycerol + ATP = sn-glycerol 3-phosphate + ADP + H(+) [RHEA:21644]
